# Aminoacyl-tRNA biosynthesis - Sphingomonas alpina
KEGG pathway spap00970
Organism: Sphingomonas alpina (Prokaryotes > Bacteria > Alphaproteobacteria > Sphingomonas)
Derived from the reference map by orthology, which does not show that the pathway is active here.
Class: Genetic Information Processing > Translation

Reactions:
* L-Tyrosine => L-Tyrosyl-tRNA(Tyr). ATP + L-Tyrosine + tRNA(Tyr) <=> AMP + Diphosphate + L-Tyrosyl-tRNA(Tyr) (R02918, EC 6.1.1.1). Catalysed by tyrosyl-tRNA synthetase: H3Z74_08135.
* L-Alanine => L-Alanyl-tRNA. ATP + L-Alanine + tRNA(Ala) <=> AMP + Diphosphate + L-Alanyl-tRNA (R03038, EC 6.1.1.7). Catalysed by alanyl-tRNA synthetase: alaS (H3Z74_09280).
* L-Arginine => L-Arginyl-tRNA(Arg). ATP + L-Arginine + tRNA(Arg) <=> AMP + Diphosphate + L-Arginyl-tRNA(Arg) (R03646, EC 6.1.1.19). Catalysed by arginyl-tRNA synthetase: H3Z74_04785.
* L-Asparaginyl-tRNA(Asn) => L-Aspartyl-tRNA(Asn). L-Asparaginyl-tRNA(Asn) + L-Glutamate + Orthophosphate + ADP <=> L-Aspartyl-tRNA(Asn) + L-Glutamine + ATP + H2O (R04212, EC 6.3.5.6). Catalysed by aspartyl-tRNA(Asn)/glutamyl-tRNA(Gln) amidotransferase subunit A: gatA (H3Z74_06935); aspartyl-tRNA(Asn)/glutamyl-tRNA(Gln) amidotransferase subunit B: gatB (H3Z74_06945); aspartyl-tRNA(Asn)/glutamyl-tRNA(Gln) amidotransferase subunit C: gatC (H3Z74_06930).
* Glutaminyl-tRNA => L-Glutamyl-tRNA(Gln). Glutaminyl-tRNA + L-Glutamate + Orthophosphate + ADP <=> L-Glutamyl-tRNA(Gln) + L-Glutamine + ATP + H2O (R03905, EC 6.3.5.7). Catalysed by aspartyl-tRNA(Asn)/glutamyl-tRNA(Gln) amidotransferase subunit A: gatA; aspartyl-tRNA(Asn)/glutamyl-tRNA(Gln) amidotransferase subunit B: gatB; aspartyl-tRNA(Asn)/glutamyl-tRNA(Gln) amidotransferase subunit C: gatC.
* Glycine => Glycyl-tRNA(Gly). ATP + Glycine + tRNA(Gly) <=> AMP + Diphosphate + Glycyl-tRNA(Gly) (R03654, EC 6.1.1.14). Catalysed by glycyl-tRNA synthetase alpha chain: H3Z74_14575; glycyl-tRNA synthetase beta chain: H3Z74_14570.
* L-Histidine => L-Histidyl-tRNA(His). ATP + L-Histidine + tRNA(His) <=> AMP + Diphosphate + L-Histidyl-tRNA(His) (R03655, EC 6.1.1.21). Catalysed by histidyl-tRNA synthetase: H3Z74_18810.
* L-Isoleucine => L-Isoleucyl-tRNA(Ile). ATP + L-Isoleucine + tRNA(Ile) <=> AMP + Diphosphate + L-Isoleucyl-tRNA(Ile) (R03656, EC 6.1.1.5). Catalysed by isoleucyl-tRNA synthetase: ileS (H3Z74_15425).
* L-Lysine => L-Lysyl-tRNA. ATP + L-Lysine + tRNA(Lys) <=> AMP + Diphosphate + L-Lysyl-tRNA (R03658, EC 6.1.1.6). Catalysed by lysyl-tRNA synthetase, class I: H3Z74_20450.
* L-Methionine => L-Methionyl-tRNA. ATP + L-Methionine + tRNA(Met) <=> AMP + Diphosphate + L-Methionyl-tRNA (R03659, EC 6.1.1.10). Catalysed by methionyl-tRNA synthetase: H3Z74_09135.
* L-Methionyl-tRNA + 10-Formyltetrahydrofolate <=> Tetrahydrofolate + N-Formylmethionyl-tRNA (R03940, EC 2.1.2.9). Catalysed by methionyl-tRNA formyltransferase: H3Z74_08775.
* L-Phenylalanine => L-Phenylalanyl-tRNA(Phe). ATP + L-Phenylalanine + tRNA(Phe) <=> AMP + Diphosphate + L-Phenylalanyl-tRNA(Phe) (R03660, EC 6.1.1.20). Catalysed by phenylalanyl-tRNA synthetase alpha chain: pheS (H3Z74_21315); phenylalanyl-tRNA synthetase beta chain: H3Z74_21320.
* L-Proline => L-Prolyl-tRNA(Pro). ATP + L-Proline + tRNA(Pro) <=> AMP + Diphosphate + L-Prolyl-tRNA(Pro) (R03661, EC 6.1.1.15). Catalysed by prolyl-tRNA synthetase: H3Z74_14410.
* L-Serine => L-Seryl-tRNA(Ser). ATP + L-Serine + tRNA(Ser) <=> AMP + Diphosphate + L-Seryl-tRNA(Ser) (R03662, EC 6.1.1.11). Catalysed by seryl-tRNA synthetase: serS (H3Z74_08150).
* L-Threonine => L-Threonyl-tRNA(Thr). ATP + L-Threonine + tRNA(Thr) <=> AMP + Diphosphate + L-Threonyl-tRNA(Thr) (R03663, EC 6.1.1.3). Catalysed by threonyl-tRNA synthetase: thrS (H3Z74_01665).
* L-Tryptophan => L-Tryptophanyl-tRNA(Trp). ATP + L-Tryptophan + tRNA(Trp) <=> AMP + Diphosphate + L-Tryptophanyl-tRNA(Trp) (R03664, EC 6.1.1.2). Catalysed by tryptophanyl-tRNA synthetase: trpS (H3Z74_12550).
* L-Aspartate => L-Aspartyl-tRNA(Asp). tRNA(Asp) + L-Aspartate + ATP <=> L-Aspartyl-tRNA(Asp) + Diphosphate + AMP (R05577, EC 6.1.1.12). Catalysed by aspartyl-tRNA synthetase: aspS (H3Z74_09005).
* L-Glutamate => L-Glutamyl-tRNA(Glu). tRNA(Glu) + L-Glutamate + ATP <=> L-Glutamyl-tRNA(Glu) + Diphosphate + AMP (R05578, EC 6.1.1.17). Catalysed by glutamyl-tRNA synthetase: H3Z74_10635, H3Z74_20370.
* L-Serine => L-Seryl-tRNA(Sec). ATP + L-Serine + tRNA(Sec) <=> AMP + Diphosphate + L-Seryl-tRNA(Sec) (R08218, EC 6.1.1.11). Catalysed by seryl-tRNA synthetase: serS.

Other genes on the map:
* H3Z74_03825: tRNA-Ala [K14218]
* H3Z74_11565: tRNA-Ala [K14218]
* H3Z74_18745: tRNA-Ala [K14218]
* H3Z74_01085: tRNA-Arg [K14219]
* H3Z74_05470: tRNA-Arg [K14219]
* H3Z74_06795: tRNA-Arg [K14219]
* H3Z74_09795: tRNA-Arg [K14219]
* H3Z74_08020: tRNA-Asn [K14220]
* H3Z74_10895: tRNA-Asp [K14221]
* H3Z74_05485: tRNA-Cys [K14222]
* H3Z74_09865: tRNA-Cys [K14222]
* H3Z74_11720: tRNA-Gln [K14223]
* H3Z74_21920: tRNA-Gln [K14223]
* H3Z74_11085: tRNA-Glu [K14224]
* H3Z74_12930: tRNA-Glu [K14224]
* H3Z74_03030: tRNA-Gly [K14225]
* H3Z74_11960: tRNA-Gly [K14225]
* H3Z74_20820: tRNA-Gly [K14225]
* H3Z74_07145: tRNA-His [K14226]
* H3Z74_18750: tRNA-Ile [K14227]
* H3Z74_03795: tRNA-Leu [K14228]
* H3Z74_06975: tRNA-Leu [K14228]
* H3Z74_12305: tRNA-Leu [K14228]
* H3Z74_16080: tRNA-Leu [K14228]
* H3Z74_16090: tRNA-Leu [K14228]
* H3Z74_20195: tRNA-Leu [K14228]
* H3Z74_23940: tRNA-Leu [K14228]
* H3Z74_08450: tRNA-Lys [K14229]
* H3Z74_19800: tRNA-Lys [K14229]
* H3Z74_07205: tRNA-Met [K14230]
* H3Z74_09445: tRNA-Ile [K14230]
* H3Z74_18730: tRNA-Met [K14230]
* H3Z74_18550: tRNA-Phe [K14231]
* H3Z74_01410: tRNA-Pro [K14232]
* H3Z74_04250: tRNA-Pro [K14232]
* H3Z74_05490: tRNA-Pro [K14232]
* H3Z74_09415: tRNA-Pro [K14232]
* H3Z74_19640: tRNA-Pro [K14232]
* H3Z74_00235: tRNA-Ser [K14233]
* H3Z74_04980: tRNA-Ser [K14233]
* H3Z74_09165: tRNA-Ser [K14233]
* H3Z74_23245: tRNA-Ser [K14233]
* H3Z74_10045: tRNA-Thr [K14234]
* H3Z74_18300: tRNA-Thr [K14234]
* H3Z74_19995: tRNA-Thr [K14234]
* H3Z74_04560: tRNA-Trp [K14235]
* H3Z74_02865: tRNA-Tyr [K14236]
* H3Z74_00135: tRNA-Val [K14237]
* H3Z74_07050: tRNA-Val [K14237]
* H3Z74_13815: tRNA-Val [K14237]
